Fructose and mannose metabolism in Jiangella gansuensis DSM 44835
Subsystem of EMBL GEMs Jiangella gansuensis DSM 44835, a genome-scale metabolic model of Jiangella gansuensis DSM 44835. It holds 4 reactions and 4 genes.
The model file names no subsystems; reactions are grouped by the subsystem or pathway that their identifiers have in BiGG, VMH, KEGG or MetaCyc, so a group may be only a fragment of its pathway.

1. D Fructose 1 phosphate D glyceraldehyde 3 phosphate lyase (FBA2), EC 4.1.2.13
   D-Fructose 1-phosphate ⇌ Dihydroxyacetone phosphate + D-Glyceraldehyde  (cytosol)
   Genes: WP_026875037.1

2. Mannose 1 phosphate guanylyltransferase (MAN1PT), EC 2.7.7.13
   GTP + H+ + D-Mannose 1-phosphate → GDP-D-mannose + Diphosphate  (cytosol)
   Genes: WP_026877340.1 or WP_051426247.1

3. L-rhamnose transport via proton symport (RMNt)
   H+ [extracellular space] + L-Rhamnose [extracellular space] → H+ [cytosol] + L-Rhamnose [cytosol]

4. D sorbitol dehydrogenase  D fructose producing (SBTD_D2), EC 1.1.1.15
   NAD+ + D-Sorbitol → D-Fructose + H+ + NADH  (cytosol)
   Genes: WP_026876218.1